Vitamins and Cofactor Biosynthesis in Desulforhopalus singaporensis DSM 12130
Subsystem of EMBL GEMs Desulforhopalus singaporensis DSM 12130, a genome-scale metabolic model of Desulforhopalus singaporensis DSM 12130. It holds 13 reactions and 13 genes.
The model file names no subsystems; reactions are grouped by the subsystem or pathway that their identifiers have in BiGG, VMH, KEGG or MetaCyc, so a group may be only a fragment of its pathway.

- CoA + H2O → 2 H+ + Pantetheine 4'-phosphate + Adenosine 3',5'-bisphosphate in the cytosol. Acyl Carrier Protein Synthase (EC 3.6.1.-), encoded by WP_092221419.1.
- Chorismate + H+ + IMP + Phosphoenolpyruvate → CO2 + 2 Phosphate + Pyruvate + Futalosine in the cytosol. Futalosine synthase, encoded by WP_092221599.1.
- H2O + Futalosine → Hypoxanthine + De-hypoxanthine futalosine in the cytosol. Futalosine hydrolase (EC 3.2.2.26), encoded by WP_092224383.1.
- 2 S-Adenosyl-L-methionine + 2 Flavodoxin reduced + De-hypoxanthine futalosine → 2 5'-Deoxyadenosine + 2 Flavodoxin semi oxidized + 2 L-Methionine + Cyclic de-hypoxanthine futalosine in the cytosol. Dehypoxanthinylfutalosine cyclase, encoded by WP_092221594.1 or WP_092221596.1.
- Cyclic de-hypoxanthine futalosine → 1,4-Dihydroxy-2-naphthoate + D-Glyceraldehyde in the cytosol. 1,4-dihydroxy-6-naphthoate synthase, encoded by WP_092224381.1.
- 4-Amino-5-hydroxymethyl-2-methylpyrimidine + CTP → 4-Amino-2-methyl-5-phosphomethylpyrimidine + CDP + H+ in the cytosol. Hydroxymethylpyrimidine kinase (CTP), encoded by WP_092225326.1.
- 4-Amino-5-hydroxymethyl-2-methylpyrimidine + UTP → 4-Amino-2-methyl-5-phosphomethylpyrimidine + H+ + UDP in the cytosol. Hydroxymethylpyrimidine kinase (UTP), encoded by WP_092225326.1.
- 4-Amino-5-hydroxymethyl-2-methylpyrimidine + GTP → 4-Amino-2-methyl-5-phosphomethylpyrimidine + GDP + H+ in the cytosol. Hydroxymethylpyrimidine kinase (GTP), encoded by WP_092225326.1.
- FADH2 + H+ + 5,10-Methylenetetrahydrofolate → 5-Methyltetrahydrofolate + FAD in the cytosol. 5,10-methylenetetrahydrofolate reductase (FADH2) (EC 1.7.99.5), encoded by WP_092219892.1 or WP_092220755.1.
- D-4'-Phosphopantothenate + CTP + L-Cysteine → N-((R)-4-Phosphopantothenoyl)-L-cysteine + CDP + H+ + Phosphate in the cytosol. Phosphopantothenate-cysteine ligase (EC 6.3.2.5), encoded by WP_092222402.1.
- 2 S-Adenosyl-L-methionine + Coproporphyrinogen III + 2 NADPH + 2 Ferredoxin (oxidized form 4:2) → 2 CO2 + 2 5'-Deoxyadenosine + 2 H+ + 2 L-Methionine + 2 NADP+ + Protoporphyrinogen IX + 2 Ferredoxin (reduced form 4:2) in the cytosol. Oxygen Independent coproporphyrinogen-III oxidase, encoded by WP_092223351.1.
- 2-C-methyl-D-erythritol 2,4-cyclodiphosphate + H+ + Ferredoxin (reduced form 4:2) → 1-hydroxy-2-methyl-2-(E)-butenyl 4-diphosphate + H2O + Ferredoxin (oxidized form 4:2) in the cytosol. 2C-methyl-D-erythritol 2,4 cyclodiphosphate dehydratase, encoded by WP_092222889.1.
- 3 FAD + Protoporphyrinogen IX → 3 FADH2 + Protoporphyrin in the cytosol. Protoporphyrinogen oxidase (anaerobic, FAD), encoded by WP_092219139.1.